LOC107778664 targets
Nicotiana tabacum, PlantRegMap

Genes with the motif in their promoter (707):
LOC107794018, LOC107779091, LOC107794921, LOC107808262, LOC107813326, LOC107807328, LOC107790005, LOC107806387, LOC107773066, LOC107782040, LOC107809296, LOC107798640, LOC107798813, LOC107793904, LOC107819799, LOC107808927, LOC107785173, LOC107777103, LOC107811214, LOC107817262, LOC107769627, LOC107815784, LOC107821064, LOC107794522, LOC107809527,
LOC107767228, LOC107816010, LOC107790928, LOC107813814, LOC107760738, LOC107772432, LOC107825768, orf104, LOC107810310, LOC107825146, LOC107783448, LOC107786313, LOC107798012, LOC107831985, LOC107809801, LOC107783154, LOC107799799, LOC107814768, LOC107770836, LOC107824691, LOC107792211, LOC107822901, LOC107795632, LOC107770861, LOC107798107,
LOC107799279, LOC107812736, LOC107804828, LOC107764911, LOC107810156, LOC107828145, LOC107777104, LOC107811414, LOC107771302, LOC107802567, LOC107805958, LOC107786806, LOC107822479, LOC107813681, LOC107776694, LOC107760753, LOC107818192, LOC107832752, LOC107763353, LOC107814797, LOC107805954, LOC107768136, LOC107782531, LOC107793555, LOC107774020,
LOC107819202, LOC107828526, LOC107774236, LOC107785418, LOC107761233, LOC107832393, LOC107806450, LOC107790410, LOC107764741, LOC107815374, LOC107824820, LOC107759471, LOC107817360, LOC107805661, LOC107799618, LOC107765522, LOC107782963, LOC107819282, LOC107822600, LOC107802451, LOC107764964, LOC107800492, LOC107782579, LOC107764812, LOC107813099,
LOC107759371, LOC107779598, LOC107779680, LOC107816830, LOC107823709, LOC107796225, LOC107830497, LOC107792641, LOC107761893, LOC107803821, LOC107787987, LOC107771050, LOC107812517, LOC107827001, LOC107782920, LOC107775247, LOC107819856, LOC107795714, LOC107823051, LOC107779391, LOC107816700, LOC107805290, LOC107796427, LOC107806020, LOC107765544,
LOC107796376, LOC107759333, LOC107795281, LOC107773327, LOC107769914, TRNAW-CCA, LOC107772247, LOC107803215, LOC107816909, LOC107809956, LOC107769130, LOC107784090, LOC107804958, LOC107798945, LOC107759640, LOC107793091, LOC107812855, LOC107780243, LOC107817055, LOC107795435, LOC107807741, LOC107777309, LOC107763272, LOC107768833, LOC107828069,
LOC107808033, LOC107816733, LOC107762391, LOC107804125, LOC107823419, LOC107827968, LOC107800556, LOC107807395, LOC107767689, LOC107771146, LOC107761887, LOC107828400, LOC107821185, LOC107775081, LOC107804269, LOC107770217, LOC107774919, LOC107773256, LOC107791398, LOC107811839, LOC107796309, LOC107815076, LOC107788121, LOC107777862, TRNAY-GUA,
LOC107778163, LOC107769575, LOC107783014, LOC107795102, LOC107804710, LOC107824582, LOC107809550, LOC107783447, LOC107797744, LOC107808934, LOC107769442, LOC107807390, LOC107792318, LOC107779728, LOC107778035, LOC107772098, LOC107815549, LOC107817244, LOC107786997, TRNAK-UUU, LOC107821050, LOC107773338, LOC107800779, LOC107791563, LOC107820085,
LOC107799045, LOC107801439, LOC107799064, LOC107771505, LOC107825614, LOC107784960, LOC107778975, LOC107764159, LOC107789848, LOC107803064, LOC107808929, LOC107830123, LOC107812649, LOC107815766, LOC107793331, LOC107810721, LOC107784395, LOC107775006, LOC107820168, LOC107771817, LOC107819096, LOC107786388, LOC107826138, LOC107793357, LOC107808634,
LOC107764941, LOC107761554, LOC107778106, LOC107806073, LOC107827292, LOC107808794, LOC107764992, LOC107795535, LOC107813419, LOC107799917, LOC107821420, LOC107785198, LOC107769900, LOC107766874, LOC107769517, LOC107823456, LOC107791587, LOC107784064, LOC107797093, LOC107765537, LOC107822785, LOC107779542, LOC107823252, rps12, LOC107830340,
LOC107828981, LOC107764237, LOC107765294, LOC107810230, LOC107796742, LOC107812558, LOC107831084, LOC107818892, LOC107783651, LOC107771749, LOC107824251, LOC107794710, LOC107760061, LOC107805193, LOC107821327, LOC107793483, orf119a, LOC107781420, LOC107794869, LOC107780097, LOC107787385, LOC107831932, LOC107763159, LOC107812750, LOC107803264,
LOC107770796, LOC107798352, LOC107771902, LOC107820882, LOC107798121, LOC107830947, LOC107832715, LOC107809380, LOC107820776, LOC107805388, LOC107779530, LOC107785634, LOC107821087, LOC107781954, LOC107784733, LOC107760567, LOC107803500, LOC107794133, LOC107790957, LOC107787688, LOC107826485, LOC107785344, LOC107766573, LOC107801624, LOC107764548,
LOC107817411, LOC107813493, LOC107795429, LOC107793450, LOC107798706, LOC107761397, LOC107822947, LOC107818320, LOC107813948, LOC107761900, LOC107778453, LOC107801776, LOC107785924, LOC107775004, LOC107818159, LOC107811956, LOC107775620, LOC107823960, LOC107766645, LOC107768388, LOC107795944, LOC107770553, LOC107823617, LOC107771058, LOC107821819,
LOC107766905, LOC107812457, LOC107812067, LOC107778308, LOC107784750, LOC107780771, LOC107823880, LOC107806207, LOC107790522, LOC107825385, LOC107759263, LOC107796454, LOC107814802, LOC107820507, LOC107759485, LOC107766177, LOC107807006, LOC107793705, LOC107775851, LOC107769431, LOC107817106, LOC107781877, LOC107829819, LOC107772717, LOC107806260,
LOC107775449, LOC107789549, LOC107831642, LOC107767891, LOC107759457, LOC107797716, LOC107770725, LOC107796574, LOC107810147, LOC107810342, LOC107786390, LOC107827003, LOC107787935, LOC107792720, LOC107776593, LOC107791336, LOC107785460, LOC107832302, LOC107791203, LOC107830787, LOC107807401, LOC107762101, LOC107801034, LOC107817590, LOC107784836,
LOC107765008, LOC107802197, LOC107793319, LOC107790780, LOC107768003, LOC107767258, LOC107805387, LOC107796185, LOC107786900, LOC107761426, LOC107808266, LOC107791474, LOC107818949, LOC107760995, LOC107817761, LOC107785974, LOC107788186, LOC107786716, LOC107766369, LOC107763056, LOC107811055, LOC107798340, LOC107807489, TRNAG-UCC, LOC107813328,
LOC107795246, LOC107786232, LOC107767776, LOC107786555, LOC107780746, LOC107781971, LOC107820231, LOC107807014, LOC107830171, LOC107778033, LOC107799665, LOC107790340, LOC107774963, LOC107805965, LOC107816540, orf101a, LOC107830488, LOC107789604, LOC107787469, orf25, LOC107828553, LOC107794621, LOC107786218, LOC107817136, LOC107777242,
LOC107758962, LOC107763027, LOC107806146, LOC107781470, LOC107788647, TRNAM-CAU, LOC107775325, LOC107789643, LOC107779293, LOC107812428, LOC107770002, LOC107760037, LOC107801445, LOC107766239, LOC107784246, LOC107795263, LOC107804942, LOC107805942, LOC107822841, LOC107817699, LOC107811183, LOC107821251, LOC107764008, LOC107768156, LOC107801429,
LOC107776676, LOC107762976, LOC107785949, LOC107812764, LOC107794242, LOC107821121, LOC107816638, LOC107832196, LOC107819429, LOC107793404, LOC107763248, LOC107780833, LOC107813674, LOC107780587, LOC107825346, LOC107786912, LOC107798120, LOC107759854, LOC107776681, LOC107787244, LOC107794940, LOC107805664, LOC107780376, LOC107763543, LOC107774893,
LOC107784747, LOC107809469, LOC107817402, LOC107827324, LOC107829016, LOC107761980, LOC107760726, LOC107810771, LOC107811222, LOC107777856, LOC107793073, LOC107809084, LOC107776544, LOC107768149, LOC107767328, LOC107760069, LOC107786344, LOC107789920, LOC107763072, LOC107805984, LOC107780960, LOC107777706, LOC107797440, LOC107827344, LOC107788259,
LOC107786620, LOC107786556, LOC107778482, LOC107829802, LOC107829267, LOC107781686, LOC107806605, LOC107808584, LOC107803474, LOC107763688, LOC107819501, LOC107822523, LOC107771096, TRNAS-AGA, LOC107826260, LOC107775153, LOC107800202, LOC107793350, LOC107827781, orf120b, LOC107769092, LOC107792958, TRNAP-CGG, LOC107772404, LOC107773920,
LOC107827831, LOC107810963, TRNAG-GCC, LOC107764034, LOC107763784, LOC107794877, LOC107789533, LOC107832349, LOC107813778, LOC107820542, LOC107776657, LOC107780990, LOC107831026, LOC107827922, LOC107790130, LOC107769148, LOC107764436, LOC107776920, LOC107798299, LOC107825579, LOC107787637, LOC107807183, LOC107791436, LOC107769869, LOC107773096,
LOC107798513, LOC107822113, LOC107784110, LOC107809258, LOC107801226, LOC107784413, LOC107791672, LOC107792480, LOC107801479, LOC107807262, LOC107824600, LOC107782383, LOC107811267, LOC107764106, LOC107763499, LOC107794652, LOC107817879, LOC107825909, LOC107761935, LOC107802261, LOC107822755, LOC107790517, LOC107772892, LOC107791748, LOC107800006,
LOC107824965, LOC107822005, LOC107822618, LOC107814248, LOC107762619, LOC107819165, LOC107765856, LOC107785324, LOC107824209, LOC107818225, LOC107805931, LOC107826836, LOC107769857, LOC107810885, LOC107759685, LOC107781956, LOC107815304, LOC107815269, LOC107796322, LOC107776756, LOC107764910, LOC107817161, LOC107818195, LOC107797646, LOC107760915,
LOC107781927, LOC107792726, LOC107815150, LOC107795343, LOC107781574, orf120, LOC107760324, LOC107822981, LOC107831908, LOC107811702, LOC107793265, LOC107773337, LOC107804247, LOC107784894, LOC107821463, LOC107828199, LOC107783092, LOC107822277, LOC107799044, LOC107795934, LOC107816395, LOC107779228, LOC107805076, LOC107817310, LOC107764228,
LOC107774374, LOC107771804, LOC107803998, LOC107816744, LOC107762073, LOC107785711, LOC107832215, LOC107759577, LOC107788372, LOC107768008, LOC107796718, LOC107764150, LOC107818144, LOC107817740, LOC107763542, LOC107824843, LOC107781523, LOC107817979, LOC107773966, LOC107767911, LOC107776125, LOC107802214, LOC107765942, LOC107759649, LOC107787537,
LOC107829605, LOC107768647, LOC107830801, LOC107796279, LOC107787210, LOC107799673, LOC107771339, LOC107775619, LOC107825438, LOC107795060, LOC107802503, LOC107785517, LOC107759605, LOC107802760, LOC107797432, LOC107779365, LOC107778603, LOC107824817, LOC107793468, LOC107769993, LOC107789666, LOC107789712, LOC107822716, LOC107811843, LOC107817808,
LOC107802304, LOC107776239, LOC107758911, LOC107822326, LOC107787298, orf119c, LOC107761069, LOC107765367, LOC107814112, LOC107782969, LOC107760089, LOC107768428, LOC107790910, LOC107815516, LOC107775426, LOC107789238, LOC107824912, LOC107761627, LOC107807125, LOC107790054, LOC107786643, LOC107778797, LOC107781940, LOC107772066, LOC107808660,
LOC107795659, LOC107759718, LOC107798474, LOC107808877, LOC107774208, LOC107791110, LOC107804184
